Organism: Zoysia japonica ssp. nagirizaki
Source: MapMan bin assignment (PLAZA 5.0)

Genes assigned to this bin (1):
- Zjn_sc00017.1.g05160.1.sm.mkhc

MapMan bin: RNA biosynthesis > transcriptional regulation > AP2/ERF  transcription factor superfamily > transcription factor (APD1)
Identifier: 15.5.7.4
Parent bin: RNA biosynthesis > transcriptional regulation > AP2/ERF  transcription factor superfamily
